Organism: Zea mays CML247
Source: MaizeGDB_E2P2_CML247 E2P2 pathway table (computationally predicted pathway/genome database)

Reactions in order:
1. pyruvate + NADH + H+ <=> (S)-lactate + NAD+ (EC 1.1.1.27)
   enzyme: L-lactate dehydrogenase, encoded by Zm00023ab235820, Zm00023ab235830

Genes (2): Zm00023ab235820, Zm00023ab235830

The pathway described above is: pyruvate fermentation to (S)-lactate

Identifier: PWY-5481
Synonyms: pyruvic acid fermentation to L-lactic acid
Pathway class: Pyruvate Fermentation to Lactate
Evidence in the reference record: computational

Summary (from the reference record of this pathway):
Pyruvate, the final product of glycolysis, is often converted to lactate in the absence of oxygen. The reaction helps the organism alleviate excess of reducing power in the form of NADH. The enzyme catalyzing this reaction, lactate dehydrogenase, is found in most organisms, including both prokaryotes and eukaryotes. Although there is evidence for protein with similarity to lactate dehydrogenase in Arabidopsis, the biochemical activity and biological importance of this enzyme has not been characterized in this species. But, there is evidence that lactose dehydrogenase transcripts are up-regulated in other plant species, such as tomato, under anoxic conditions. An accompanying rise in lactate dehydrogenase activity occurs under these conditions [PMID 9426593]. pyruvate, the final product of glycolysis, is often converted to lactate in the absence of oxygen. The reaction helps the organism alleviate excess of reducing power in the form of NADH. The enzyme catalyzing this reaction, lactate dehydrogenase, is found in most organisms, including both prokaryotes and eukaryotes.
